EMBL GEMs Halomonas lutea DSM 23508: Transport, Outer Membrane
Organism: Halomonas lutea DSM 23508
32 reactions and 16 genes.
The model file names no subsystems; reactions are grouped by the subsystem or pathway that their identifiers have in BiGG, VMH, KEGG or MetaCyc, so a group may be only a fragment of its pathway.

1. DHCINM transport via diffusion  extracellular to periplasm (34DHCINMtex)
   3,4-Dihydroxy-trans-cinnamate [extracellular space] <-> 3,4-Dihydroxy-trans-cinnamate [periplasm]

2. Arsenate transporter (extracellular to periplasm) (ASO4tex)
   Arsenate [extracellular space] <-> Arsenate [periplasm]
   Genes: WP_019019269.1

3. Butanol transport via diffusion (extracellular to periplasm) (BTOHtex)
   Butanol [extracellular space] <-> Butanol [periplasm]
   Genes: WP_019019269.1

4. CHOLS LPAREN ex RPAREN (CHOLS_ex)
   Choline sulfate [extracellular space] <-> Choline sulfate [periplasm]
   Genes: WP_019018697.1

5. Chloramphenicol transport via TolC system (CMtpp)
   Chloramphenicol [periplasm] + H+ [periplasm] -> H+ [cytosol] + Chloramphenicol [extracellular space]
   Genes: WP_019019864.1 and WP_019020155.1 and WP_019020315.1

6. Conyferyl alcohol transport via diffusion  extracellular to periplasm (CONFRLtex)
   Coniferol [extracellular space] <-> Coniferol [periplasm]

7. Cromate transport via diffusion (extracellular to periplasm) (CRO4tex)
   Chromate [extracellular space] <-> Chromate [periplasm]
   Genes: WP_019019269.1

8. Fatty acid (dodecanoate) transport via facilitated irreversible diffusion (extracellular to periplasm) (DDCAtexi)
   Dodecanoate (n-C12:0) [extracellular space] -> Dodecanoate (n-C12:0) [periplasm]
   Genes: WP_019019553.1

9. Doxorubicin transport via TolC system (DOXRBCNtpp)
   Doxorubicin [periplasm] + H+ [periplasm] -> H+ [cytosol] + Doxorubicin [extracellular space]
   Genes: WP_019019864.1 and WP_019020155.1 and WP_019020315.1

10. Fe-enterobactin transport via ton system (extracellular) (FEENTERtonex)
   Fe-enterobactin [extracellular space] + H+ [periplasm] -> H+ [cytosol] + Fe-enterobactin [periplasm]

11. Ferroxamine transport via ton system (extracellular) (FEOXAMtonex)
   Ferroxamine [extracellular space] + H+ [periplasm] -> H+ [cytosol] + Ferroxamine [periplasm]
   Genes: (WP_019017655.1 and WP_019017656.1 and WP_019018677.1 and WP_019020084.1) or (WP_019017655.1 and WP_019017656.1 and WP_019018677.1 and WP_019020095.1) or (WP_019017656.1 and WP_019018677.1 and WP_019020095.1 and WP_051087941.1)

12. Fusidic acid transport via TolC system (FUSAtpp)
   Fusidic acid [periplasm] + H+ [periplasm] -> H+ [cytosol] + Fusidic acid [extracellular space]
   Genes: WP_019019864.1 and WP_019020155.1 and WP_019020315.1

13. Guanine transport via diffusion (extracellular to periplasm) (GUAtex)
   Guanine [extracellular space] <-> Guanine [periplasm]
   Genes: WP_019019269.1

14. Hexadecanoate transport via facilitated irreversible diffusion (extracellular to periplasm) (HDCAtexi)
   Hexadecanoate (n-C16:0) [extracellular space] -> Hexadecanoate (n-C16:0) [periplasm]
   Genes: WP_019019553.1

15. Hexadecenoate transport via facilitated irreversible diffusion (extracellular to periplasm) (HDCEAtexi)
   Hexadecenoate (n-C16:1) [extracellular space] -> Hexadecenoate (n-C16:1) [periplasm]
   Genes: WP_019019553.1

16. 4-hydroxyphenylacetate transport via diffusion (extracellular to periplasm) (HPAtex)
   4-Hydroxyphenylacetate [extracellular space] <-> 4-Hydroxyphenylacetate [periplasm]
   Genes: WP_019017173.1 or WP_019017199.1

17. Isobutyrate transport via diffusion (extracellular to periplasm) (IBTtex)
   Isobutyrate [extracellular space] <-> Isobutyrate [periplasm]
   Genes: WP_019019269.1

18. KDO(2)-lipid IV A transport via vector (periplasm to extracellular) (K2L4Atex)
   KDO(2)-lipid IV(A) [periplasm] -> KDO(2)-lipid IV(A) [extracellular space]

19. Minocycline transport via TolC system (MINCYCtpp)
   H+ [periplasm] + Minocycline [periplasm] -> H+ [cytosol] + Minocycline [extracellular space]
   Genes: WP_019019864.1 and WP_019020155.1 and WP_019020315.1

20. Octadecanoate transport via facilitated irreversible diffusion (extracellular to periplasm) (OCDCAtexi)
   Octadecanoate (n-C18:0) [extracellular space] -> Octadecanoate (n-C18:0) [periplasm]
   Genes: WP_019019553.1

21. Octadecenoate (n-C18:1) transport via facilitated irreversible diffusion (extracellular to periplasm) (OCDCEAtexi)
   Octadecenoate (n-C18:1) [extracellular space] -> Octadecenoate (n-C18:1) [periplasm]
   Genes: WP_019019553.1

22. Oxalate:Formate antiporter (extracellular to periplasm) (OXFOtex)
   Oxalate [extracellular space] <-> Oxalate [periplasm]
   Genes: WP_019019269.1

23. Salmochelin S4 Fe III transport via ton system extracellular (SALCHS4FEtonex)
   H+ [periplasm] + Salmochelin-S4-Fe-III [extracellular space] -> H+ [cytosol] + Salmochelin-S4-Fe-III [periplasm]
   Genes: (WP_019017655.1 and WP_019017656.1 and WP_019018677.1 and WP_019019471.1) or (WP_019017655.1 and WP_019017656.1 and WP_019018677.1 and WP_019020688.1) or (WP_019017656.1 and WP_019018677.1 and WP_019019471.1 and WP_051087941.1)

24. T4HCINNM transport via diffusion  extracellular to periplasm (T4HCINNMtex)
   Trans 4 Hydroxycinnamate [extracellular space] <-> Trans 4 Hydroxycinnamate [periplasm]

25. Toluene  outer membrane porin transport (TOLtex)
   Toluene [extracellular space] <-> Toluene [periplasm]
   Genes: WP_019019269.1

26. Tetradecanoate transport via facilitated irreversible diffusion (extracellular to periplasm) (TTDCAtexi)
   Tetradecanoate (n-C14:0) [extracellular space] -> Tetradecanoate (n-C14:0) [periplasm]
   Genes: WP_019019553.1

27. Tetradecenoate transport via facilitated irreversible diffusion (extracellular to periplasm) (TTDCEAtexi)
   Tetradecenoate (n-C14:1) [extracellular space] -> Tetradecenoate (n-C14:1) [periplasm]
   Genes: WP_019019553.1

28. Tetracycline transport via TolC system (TTRCYCtpp)
   H+ [periplasm] + Tetracycline [periplasm] -> H+ [cytosol] + Tetracycline [extracellular space]
   Genes: WP_019019864.1 and WP_019020155.1 and WP_019020315.1

29. Novobiocin transport via diffusion (extracellular to periplasm) (NOVBCNtex)
   Novobiocin [extracellular space] <-> Novobiocin [periplasm]
   Genes: none (spontaneous)

30. Novobiocin transport via TolC system (NOVBCNtpp)
   H+ [periplasm] + Novobiocin [periplasm] -> H+ [cytosol] + Novobiocin [extracellular space]
   Genes: WP_019019864.1 and WP_019020155.1 and WP_019020315.1

31. Rifampin transport via diffusion (extracellular to periplasm) (RFAMPtex)
   Rifampin [extracellular space] <-> Rifampin [periplasm]
   Genes: none (spontaneous)

32. Rifampin transport via TolC system (RFAMPtpp)
   H+ [periplasm] + Rifampin [periplasm] -> H+ [cytosol] + Rifampin [extracellular space]
   Genes: WP_019019864.1 and WP_019020155.1 and WP_019020315.1